Fatty acid biosynthesis in Sporosarcina globispora

Class: Lipid metabolism. Proteins placed by automatic annotation (unreviewed entries).

Member: beta-ketoacyl-[acyl-carrier-protein] synthase III (EC 2.3.1.180); branched-chain beta-ketoacyl-[acyl-carrier-protein] synthase (EC 2.3.1.300). Genes: fabH (AF332_23220, A0A0M0GI34)
  malonyl-[ACP] + acetyl-CoA + H(+) = 3-oxobutanoyl-[ACP] + CO2 + CoA [RHEA:12080]
  2-methylpropanoyl-CoA + malonyl-[ACP] + H(+) = 4-methyl-3-oxopentanoyl-[ACP] + CO2 + CoA [RHEA:42268]
  3-methylbutanoyl-CoA + malonyl-[ACP] + H(+) = 5-methyl-3-oxohexanoyl-[ACP] + CO2 + CoA [RHEA:42272]
  (2S)-2-methylbutanoyl-CoA + malonyl-[ACP] + H(+) = (4S)-4-methyl-3-oxohexanoyl-[ACP] + CO2 + CoA [RHEA:42276]
Member: 3-oxoacyl-[acyl-carrier-protein] reductase (EC 1.1.1.100). Genes: AF332_21560 (A0A0M0GH06), AF332_23515 (A0A0M0GHV5)
  a (3R)-hydroxyacyl-[ACP] + NADP(+) = a 3-oxoacyl-[ACP] + NADPH + H(+) [RHEA:17397]
Member: beta-ketoacyl-[acyl-carrier-protein] synthase I (EC 2.3.1.41); beta-ketoacyl-[acyl-carrier-protein] synthase II (EC 2.3.1.179). Genes: AF332_23215 (A0A0M0GIY1)
  a fatty acyl-[ACP] + malonyl-[ACP] + H(+) = a 3-oxoacyl-[ACP] + holo-[ACP] + CO2 [RHEA:22836]
  (9Z)-hexadecenoyl-[ACP] + malonyl-[ACP] + H(+) = 3-oxo-(11Z)-octadecenoyl-[ACP] + holo-[ACP] + CO2 [RHEA:55040]
Other members. Genes: AF332_09935 (A0A0M0GC34), acpP (AF332_21555, A0A0M0GH80)
